One subsystem of KBase model GCF_001278035.1, a genome-scale metabolic model of Sphingopyxis sp. 113P3: 10 reactions and 10 genes.
The model file names no subsystems; reactions are grouped by the subsystem or pathway that their identifiers have in BiGG, VMH, KEGG or MetaCyc, so a group may be only a fragment of its pathway.

- NAD + NADPH ⇌ NADH + NADP in the cytosol. NADPH:NAD+ oxidoreductase (B-specific) (EC 1.6.1.1, 1.6.1.2, 1.6.1.3), encoded by (LH20_RS10070 and LH20_RS10065) or LH20_RS10075. KEGG R00112.
- ATP + N-Ribosylnicotinamide ⇌ ADP + H+ + Nicotinamide ribonucleotide in the cytosol. ATP:N-ribosylnicotinamide 5'-phosphotransferase (EC 2.7.1.22), encoded by LH20_RS01390. KEGG R02324.
- ATP + NAD ⇌ NADP + ADP + H+ in the cytosol. ATP:NAD+ 2'-phosphotransferase (EC 2.7.1.23), encoded by LH20_RS05985. KEGG R00104.
- O2 + L-Aspartate → H2O2 + H+ + Iminoaspartate in the cytosol. L-aspartate:oxygen oxidoreductase (EC 1.4.3.16), encoded by LH20_RS17815. KEGG R00481.
- Glycerone-phosphate + Iminoaspartate → 2 H2O + Phosphate + Quinolinate in the cytosol. glycerone phosphate:iminosuccinate alkyltransferase (cyclizing) (EC 2.5.1.72), encoded by LH20_RS02210. KEGG R04292.
- H+ + PRPP + Quinolinate → CO2 + PPi + Nicotinate ribonucleotide in the cytosol. Nicotinate-nucleotide:pyrophosphate phosphoribosyltransferase (carboxylating) (EC 2.4.2.19), encoded by LH20_RS09930. KEGG R03348.
- ATP + Nicotinate ribonucleotide ⇌ PPi + Deamido-NAD in the cytosol. ATP:nicotinamide-nucleotide adenylyltransferase (EC 2.7.7.1, 2.7.7.18), encoded by LH20_RS14930. KEGG R03005.
- H2O + ATP + L-Glutamine + Deamido-NAD → NAD + PPi + AMP + L-Glutamate + 2 H+ in the cytosol. Deamido-NAD+:L-glutamine amido-ligase (AMP-forming) (EC 6.3.5.1), encoded by LH20_RS21135. KEGG R00257.
- ATP + NH3 + Deamido-NAD → NAD + PPi + AMP + 2 H+ in the cytosol. deamido-NAD+:ammonia ligase (AMP-forming) (EC 6.3.1.5, 6.3.5.1), encoded by LH20_RS21135. KEGG R00189.
- PRPP + Niacin → PPi + Nicotinate ribonucleotide in the cytosol. Nicotinate D-ribonucleotide:diphosphate phosphoribosyltransferase (EC 2.4.2.11), no gene assigned. KEGG R01724.

Subsystem: Nicotinate and nicotinamide metabolism